Organism: Gossypium hirsutum
Source: MapMan bin assignment (PLAZA 5.0)

Genes assigned to this bin (4):
Gohir.D04G042100, Gohir.D01G086700, Gohir.A05G373500, Gohir.A01G101600

MapMan bin: Protein modification > phosphorylation > CMGC protein kinase superfamily > CDK protein kinase families > protein kinase (CDKB)
Identifier: 18.4.3.1.2
Parent bin: Protein modification > phosphorylation > CMGC protein kinase superfamily > CDK protein kinase families
